Pyrimidine metabolism in Staphylococcus microti DSM 22147
Subsystem of EMBL GEMs Staphylococcus microti DSM 22147, a genome-scale metabolic model of Staphylococcus microti DSM 22147. It holds 3 reactions and 3 genes.
The model file names no subsystems; reactions are grouped by the subsystem or pathway that their identifiers have in BiGG, VMH, KEGG or MetaCyc, so a group may be only a fragment of its pathway.

1. DCMP deaminase, EC 3.5.4.12
   DCMP + H+ + H2O ⇌ DUMP + Ammonium  (cytosol)
   Genes: WP_044361107.1

2. Pyrimidine-nucleoside phosphorylase (cytosine), EC 2.4.2.2
   Cytosine + Alpha-D-Ribose 1-phosphate → Cytidine + Phosphate  (cytosol)
   Genes: WP_044361644.1

3. Uridine kinase (ITP:Uridine), EC 2.7.1.48
   ITP + Uridine → H+ + IDP + UMP  (cytosol)
   Genes: WP_044360284.1

Genes: WP_044361107.1, WP_044361644.1, WP_044360284.1